Fatty acid biosynthesis in Aspergillus nidulans FGSC A4

Class: Lipid metabolism. Proteins placed by automatic annotation (unreviewed entries).

Member: very-long-chain (3R)-3-hydroxyacyl-CoA dehydratase (EC 4.2.1.134). Genes: ANIA_05000 (Q5B380)
  a very-long-chain (3R)-3-hydroxyacyl-CoA = a very-long-chain (2E)-enoyl-CoA + H2O [RHEA:45812]
